BAG4: predicted functional interactions
Reactome functional interaction network. Organism: Homo sapiens.

BAG4 has a predicted functional interaction (classifier score) with DNAJB1 (0.91), HSPA1A (0.93), HSPA8 (0.91), STUB1 (0.93).